Menaquinone biosynthesis in Pseudolysobacter antarcticus

Class: Quinol/quinone metabolism. Proteins placed by automatic annotation (unreviewed entries).

Sub-pathway: menaquinol from 1,4-dihydroxy-2-naphthoate
Step 2 of 2: demethylmenaquinone methyltransferase (EC 2.1.1.163); 2-methoxy-6-polyprenyl-1,4-benzoquinol methylase (EC 2.1.1.201). Genes: ubiE (ELE36_18670, A0A411HP27)
  a 2-demethylmenaquinol + S-adenosyl-L-methionine = a menaquinol + S-adenosyl-L-homocysteine + H(+) [RHEA:42640]
  a 2-methoxy-6-(all-trans-polyprenyl)benzene-1,4-diol + S-adenosyl-L-methionine = a 5-methoxy-2-methyl-3-(all-trans-polyprenyl)benzene-1,4-diol + S-adenosyl-L-homocysteine + H(+) [RHEA:28286]
